Carotenoid biosynthesis - Hymenobacter psoromatis
KEGG pathway hyp00906
Organism: Hymenobacter psoromatis (Prokaryotes > Bacteria > Bacteroidota > Hymenobacter)
The steps and any description are KEGG's general ones. This genome's genes are matched to them by orthology.
Class: Metabolism > Metabolism of terpenoids and polyketides

## Lycopene biosynthesis, geranylgeranyl-PP => lycopene (module M00097, complete in this genome)
(1) Geranylgeranyl diphosphate => Prephytoene diphosphate. 2 Geranylgeranyl diphosphate <=> Diphosphate + Prephytoene diphosphate (R02065, EC 2.5.1.32). Catalysed by 15-cis-phytoene synthase: A0257_09435.
(2) Prephytoene diphosphate => 15-cis-Phytoene. Prephytoene diphosphate <=> Diphosphate + 15-cis-Phytoene (R04218, EC 2.5.1.32). Catalysed by 15-cis-phytoene synthase: A0257_09435.
(3) 15-cis-Phytoene => 15,9'-dicis-Phytofluene. Reaction R09653. No gene is listed for this step.
(4) 15,9'-dicis-Phytofluene => 9,15,9'-tricis-zeta-Carotene. Reaction R09654. No gene is listed for this step.
(5) 9,15,9'-tricis-zeta-Carotene => 9,9'-dicis-zeta-Carotene. Reaction R09655. No gene is listed for this step.
(6) 9,9'-dicis-zeta-Carotene => 7,9,9'-tricis-Neurosporene. Reaction R09656. No gene is listed for this step.
(7) 7,9,9'-tricis-Neurosporene => 7,9,7',9'-tetracis-Lycopene. Reaction R09658. No gene is listed for this step.
(8) 7,9,7',9'-tetracis-Lycopene => Lycopene. Reaction R07512. No gene is listed for this step.
(9) From the product of step 2: 15-cis-Phytoene => all-trans-Phytofluene. 15-cis-Phytoene + Acceptor <=> all-trans-Phytofluene + Reduced acceptor (R09692, EC 1.3.99.28, 1.3.99.29, 1.3.99.31). Catalysed by phytoene desaturase: A0257_09440.
(10) all-trans-Phytofluene => all-trans-zeta-Carotene. all-trans-Phytofluene + Acceptor <=> all-trans-zeta-Carotene + Reduced acceptor (R04787, EC 1.3.99.28, 1.3.99.29, 1.3.99.31). Catalysed by phytoene desaturase: A0257_09440.
(11) all-trans-zeta-Carotene => all-trans-Neurosporene. all-trans-zeta-Carotene + Reduced acceptor + Oxygen <=> all-trans-Neurosporene + 2 H2O + Acceptor (R04798, EC 1.3.99.26, 1.3.99.28, 1.3.99.31). Catalysed by phytoene desaturase: A0257_09440.
(12) all-trans-Neurosporene => Lycopene. all-trans-Neurosporene + Reduced acceptor + Oxygen <=> Lycopene + Acceptor + 2 H2O (R04800, EC 1.3.99.26, 1.3.99.31). Catalysed by phytoene desaturase: A0257_09440.

## Astaxanthin biosynthesis, beta-carotene => astaxanthin (module M01044, complete in this genome)
(1) beta-Carotene => Echinenone. beta-Carotene + 2 Reduced acceptor + 2 Oxygen <=> Echinenone + 2 Acceptor + 3 H2O (R05345, EC 1.14.99.63). Catalysed by beta-carotene/zeaxanthin 4-ketolase: A0257_09415.
(2) Echinenone => Canthaxanthin. Echinenone + 2 Reduced acceptor + 2 Oxygen <=> Canthaxanthin + 2 Acceptor + 3 H2O (R07563, EC 1.14.99.63). Catalysed by beta-carotene/zeaxanthin 4-ketolase: A0257_09415.
(3) Canthaxanthin => Phoenicoxanthin. Canthaxanthin + 2 Reduced ferredoxin + H+ + Oxygen <=> Phoenicoxanthin + 2 Oxidized ferredoxin + H2O (R07568, EC 1.14.15.24). Catalysed by beta-carotene 3-hydroxylase: A0257_09460.
(4) Phoenicoxanthin => Astaxanthin. Phoenicoxanthin + 2 Reduced ferredoxin + H+ + Oxygen <=> Astaxanthin + 2 Oxidized ferredoxin + H2O (R07572, EC 1.14.15.24). Catalysed by beta-carotene 3-hydroxylase: A0257_09460.

## Zeaxanthin biosynthesis, lycopene => beta-carotene => zeaxanthin (module M01045, complete in this genome)
(1) Lycopene <=> gamma-Carotene (R05341, EC 5.5.1.19). Catalysed by lycopene beta-cyclase: A0257_13450.
(2) gamma-Carotene <=> beta-Carotene (R03824, EC 5.5.1.19). Catalysed by lycopene beta-cyclase: A0257_13450.
(3) beta-Carotene => beta-Cryptoxanthin. beta-Carotene + 2 Reduced ferredoxin + H+ + Oxygen <=> beta-Cryptoxanthin + 2 Oxidized ferredoxin + H2O (R07558, EC 1.14.15.24). Catalysed by beta-carotene 3-hydroxylase: A0257_09460.
(4) beta-Cryptoxanthin => Zeaxanthin. beta-Cryptoxanthin + 2 Reduced ferredoxin + H+ + Oxygen <=> Zeaxanthin + 2 Oxidized ferredoxin + H2O (R07559, EC 1.14.15.24). Catalysed by beta-carotene 3-hydroxylase: A0257_09460.

## Lutein biosynthesis, plants, lycopene => lutein (module M01040, partly present)
(1) Lycopene => delta-Carotene. Reaction R06963. No gene is listed for this step.
(2) delta-Carotene <=> alpha-Carotene (R06962, EC 5.5.1.19). Catalysed by lycopene beta-cyclase: A0257_13450.
(3) alpha-Carotene => Zeinoxanthin. alpha-Carotene + 2 Reduced ferredoxin + H+ + Oxygen <=> Zeinoxanthin + 2 Oxidized ferredoxin + H2O (R07530, EC 1.14.15.24). Catalysed by beta-carotene 3-hydroxylase: A0257_09460.
(4) Zeinoxanthin => Lutein. Reaction R07531. No gene is listed for this step.

## Further reactions
  4,4'-Diaponeurosporen-4-al => 4,4'-Diaponeurosporenic acid. 4,4'-Diaponeurosporen-4-al + Reduced acceptor + Oxygen <=> 4,4'-Diaponeurosporenic acid + Acceptor + H2O (R09728, EC 1.2.99.-). Catalysed by diapolycopene oxygenase: A0257_15235.
  Prephytoene diphosphate => 15-cis-Phytoene. Prephytoene diphosphate <=> all-trans-Phytoene + Diphosphate (R07270, EC 2.5.1.32). Catalysed by 15-cis-phytoene synthase: A0257_09435.
  all-trans-Neurosporene <=> beta-Zeacarotene (R04801, EC 5.5.1.19). Catalysed by lycopene beta-cyclase: A0257_13450.
  beta-Zeacarotene <=> 7,8-Dihydro-beta-carotene (R07856, EC 5.5.1.19). Catalysed by lycopene beta-cyclase: A0257_13450.
  4,4'-Diaponeurosporene => 4,4'-Diaponeurosporenic acid. 4,4'-Diaponeurosporene + 3 Reduced acceptor + 3 Oxygen <=> 4,4'-Diaponeurosporenic acid + 3 Acceptor + 4 H2O (R07654). Catalysed by diapolycopene oxygenase: A0257_15235.
  4,4'-Diapolycopene => 4,4'-Diapolycopenedial. 4,4'-Diapolycopene + 4 Reduced acceptor + 4 Oxygen <=> 4,4'-Diapolycopenedial + 4 Acceptor + 6 H2O (R09671, EC 1.14.99.44). Catalysed by diapolycopene oxygenase: A0257_15235.
  (3R,2'S)-Myxol 2'-alpha-L-fucoside => (3S,2'S)-4-Ketomyxol 2'-alpha-L-fucoside. (3R,2'S)-Myxol 2'-alpha-L-fucoside + 2 Reduced acceptor + 2 Oxygen <=> (3S,2'S)-4-Ketomyxol 2'-alpha-L-fucoside + 2 Acceptor + 3 H2O (R07557, EC 1.14.99.64). Catalysed by beta-carotene/zeaxanthin 4-ketolase: A0257_09415.
  alpha-Cryptoxanthin => Lutein. alpha-Cryptoxanthin + 2 Reduced ferredoxin + H+ + Oxygen <=> Lutein + 2 Oxidized ferredoxin + H2O (R07851, EC 1.14.15.24). Catalysed by beta-carotene 3-hydroxylase: A0257_09460.
  Echinenone => 3'-Hydroxyechinenone. Echinenone + 2 Reduced ferredoxin + H+ + Oxygen <=> 3'-Hydroxyechinenone + 2 Oxidized ferredoxin + H2O (R07561, EC 1.14.15.24). Catalysed by beta-carotene 3-hydroxylase: A0257_09460.
  3'-Hydroxyechinenone => Phoenicoxanthin. 3'-Hydroxyechinenone + 2 Reduced acceptor + 2 Oxygen <=> Phoenicoxanthin + 2 Acceptor + 3 H2O (R07566, EC 1.14.99.64). Catalysed by beta-carotene/zeaxanthin 4-ketolase: A0257_09415.
  3'-Hydroxyechinenone => Adonixanthin. 3'-Hydroxyechinenone + 2 Reduced ferredoxin + H+ + Oxygen <=> Adonixanthin + 2 Oxidized ferredoxin + H2O (R07569, EC 1.14.15.24). Catalysed by beta-carotene 3-hydroxylase: A0257_09460.
  Adonixanthin => Astaxanthin. Adonixanthin + 2 Reduced acceptor + 2 Oxygen <=> Astaxanthin + 2 Acceptor + 3 H2O (R07573, EC 1.14.99.64). Catalysed by beta-carotene/zeaxanthin 4-ketolase: A0257_09415.
  Echinenone => 3-Hydroxyechinenone. Echinenone + 2 Reduced ferredoxin + H+ + Oxygen <=> 3-Hydroxyechinenone + 2 Oxidized ferredoxin + H2O (R07562, EC 1.14.15.24). Catalysed by beta-carotene 3-hydroxylase: A0257_09460.
  3-Hydroxyechinenone => Phoenicoxanthin. 3-Hydroxyechinenone + 2 Reduced acceptor + 2 Oxygen <=> Phoenicoxanthin + 2 Acceptor + 3 H2O (R07567, EC 1.14.99.63). Catalysed by beta-carotene/zeaxanthin 4-ketolase: A0257_09415.
  3-Hydroxyechinenone => Adonixanthin. 3-Hydroxyechinenone + 2 Reduced ferredoxin + H+ + Oxygen <=> Adonixanthin + 2 Oxidized ferredoxin + H2O (R07570, EC 1.14.15.24). Catalysed by beta-carotene 3-hydroxylase: A0257_09460.
  Zeaxanthin => Adonixanthin. Zeaxanthin + 2 Reduced acceptor + 2 Oxygen <=> Adonixanthin + 2 Acceptor + 3 H2O (R07571, EC 1.14.99.64). Catalysed by beta-carotene/zeaxanthin 4-ketolase: A0257_09415.
  beta-Cryptoxanthin => 3'-Hydroxyechinenone. beta-Cryptoxanthin + 2 Reduced acceptor + 2 Oxygen <=> 3'-Hydroxyechinenone + 2 Acceptor + 3 H2O (R07564, EC 1.14.99.63). Catalysed by beta-carotene/zeaxanthin 4-ketolase: A0257_09415.
  beta-Cryptoxanthin => 3-Hydroxyechinenone. beta-Cryptoxanthin + 2 Reduced acceptor + 2 Oxygen <=> 3-Hydroxyechinenone + 2 Acceptor + 3 H2O (R07565, EC 1.14.99.64). Catalysed by beta-carotene/zeaxanthin 4-ketolase: A0257_09415.

## Modules complete in this genome
  Lycopene biosynthesis, geranylgeranyl-PP => lycopene (M00097)
  Astaxanthin biosynthesis, beta-carotene => astaxanthin (M01044)
  Zeaxanthin biosynthesis, lycopene => beta-carotene => zeaxanthin (M01045)
